Organism: Geotrypetes seraphini. Proteins placed by automatic annotation (unreviewed entries).

Member: small monomeric GTPase (EC 3.6.5.2). Genes: RAB40C (A0A6P8N3J3), RAB40B (A0A6P8SER5)
  GTP + H2O = GDP + phosphate + H(+) [RHEA:19669]
Other members. Genes: ASB8 (A0A6P8N6C2), KLHL20 (A0A6P8N6Z5), ASB17 (A0A6P8N8B0), RNF20 (A0A6P8NHM7), NEDD4 (A0A6P8NHX9), UBA6 (A0A6P8NJF3), ITCH (A0A6P8NLP5), RNF114 (A0A6P8NLT5), KLHL21 (A0A6P8NMC7), MIB2 (A0A6P8NMD1), UBE4B (A0A6P8NMP8), LOC117345646 (A0A6P8NN27), RNF5 (A0A6P8NNI9), HUWE1 (A0A6P8NNK4), LOC117345721 (A0A6P8NNP0), RNF43 (A0A6P8NPE7), ASB16 (A0A6P8NRN9), UBA1 (A0A6P8NRP1), LOC117347304 (A0A6P8NSU2), SPOP (A0A6P8NTN1), DCAF11 (A0A6P8NVX6), DTX4 (A0A6P8NWN0), CBL (A0A6P8NXT9), KCTD11 (A0A6P8NYG9), UHRF2 (A0A6P8NYR8), ASB7 (A0A6P8NZI7), RAD18 (A0A6P8NZL3), LOC117351362 (A0A6P8P0Q4), DCAF1 (A0A6P8P0W2), SOCS7 (A0A6P8P0X6), KLHL17 (A0A6P8P441), PRPF19 (A0A6P8P4Y7), SOCS1 (A0A6P8P6I2), KLHL25 (A0A6P8P7L6), SHARPIN (A0A6P8P9I8), WSB1 (A0A6P8P9Q5), LOC117353958 (A0A6P8PBR9), SPSB1 (A0A6P8PCH9), ASB4 (A0A6P8PDJ6), CRBN (A0A6P8PDN8), UBA7 (A0A6P8PEA3), UBE4A (A0A6P8PFN1), LOC117351681 (A0A6P8PH88), SKP1 (A0A6P8PI79), LOC117350865 (A0A6P8PIZ4), DDB1 (A0A6P8PJ17), ASB14 (A0A6P8PJS7), FBXO43 (A0A6P8PKG2), WWP1 (A0A6P8PKV2), LOC117355342 (A0A6P8PMK5), MARCHF11 (A0A6P8PQ20), DTX2 (A0A6P8PR16), RNF152 (A0A6P8PRJ6), CUL2 (A0A6P8PU72), RING1 (A0A6P8PU95), KCTD21 (A0A6P8PV18), CUL1 (A0A6P8PVK8), KEAP1 (A0A6P8PVV3), TULP4 (A0A6P8PX49), ASB10 (A0A6P8PXI1), HECW1 (A0A6P8PXS5), DCAF13 (A0A6P8PZD7), NEDD4L (A0A6P8Q026), CUL9 (A0A6P8Q0A9), MYLIP (A0A6P8Q2S3), FBXO32 (A0A6P8Q3A8), MARCHF9 (A0A6P8Q490), CISH (A0A6P8Q5R6), DTX3 (A0A6P8Q5Z1), RNF8 (A0A6P8Q8M6), TRAF6 (A0A6P8QAA3), UBR2 (A0A6P8QCH5), ASB3 (A0A6P8QDD9), WWP2 (A0A6P8QDX2), RNF146 (A0A6P8QG02), FBXO25 (A0A6P8QGA3), SOCS5 (A0A6P8QGA5), SH3RF1 (A0A6P8QGN0), FBXO31 (A0A6P8QGR7), ANAPC16 (A0A6P8QHA6), ASB5 (A0A6P8QJ09), RNF166 (A0A6P8QJV5), SIAH1 (A0A6P8QKG5), LOC117354829 (A0A6P8QMI8), UBR3 (A0A6P8QPH1), LOC117360608 (A0A6P8QQ45), MIB1 (A0A6P8QQJ2), CBLB (A0A6P8QQR0), LTN1 (A0A6P8QQV5), SOCS6 (A0A6P8QRF3), DTX3L (A0A6P8QS62), RNF182 (A0A6P8QS74), RNF40 (A0A6P8QT06), PARP10 (A0A6P8QTN9), HECW2 (A0A6P8QUT4), RNF125 (A0A6P8QWD6), MARCHF4 (A0A6P8QY92), ASB9 (A0A6P8R180), RNF41 (A0A6P8R1A6), ANAPC4 (A0A6P8R1I7), CUL5 (A0A6P8R1Z9), TTC3 (A0A6P8R337), CUL4B (A0A6P8R391), FBXL5 (A0A6P8R427), HERC2 (A0A6P8R4B0), MYCBP2 (A0A6P8R5B4), KLHL15 (A0A6P8R841), UBE3A (A0A6P8R8H4), KLHL36 (A0A6P8R8Q6), SH3RF3 (A0A6P8R9N5), ASB18 (A0A6P8RCX2), SIAH3 (A0A6P8RGH4), LOC117363647 (A0A6P8RQF0), HECTD1 (A0A6P8RR45), UBR1 (A0A6P8RT04), SOCS2 (A0A6P8RTN3), ASB2 (A0A6P8RUG6), KLHL22 (A0A6P8RVE2), RNF185 (A0A6P8RWB3), WSB2 (A0A6P8RZT9), ANAPC5 (A0A6P8S0D4), CHFR (A0A6P8S1E2), ZNRF3 (A0A6P8S242), SYVN1 (A0A6P8S2P8), LOC117365606 (A0A6P8S496), UHRF1 (A0A6P8S4Y7), ASB15 (A0A6P8S6G6), TRIP12 (A0A6P8S777), TIPARP (A0A6P8S7H5), DTX1 (A0A6P8S7V7), FBXO45 (A0A6P8S7Y0), SIAH2 (A0A6P8S843), RNF126 (A0A6P8S8J9), CBLL1 (A0A6P8S8R5), MKRN1 (A0A6P8SAR9), CUL3 (A0A6P8SBR9), LOC117367429 (A0A6P8SCD7), SOCS3 (A0A6P8SCS2), ANAPC2 (A0A6P8SE25), SPSB4 (A0A6P8SE29), SMURF2 (A0A6P8SEN6), ASB6 (A0A6P8SER4), RNF2 (A0A6P8SHH3), PARP2 (A0A6P8SJS6), ASB13 (A0A6P8SJY2), SPSB3 (A0A6P8SKF8), SMURF1 (A0A6P8SLQ4), UBAC1 (A0A6P8SRK7), LOC117369227 (A0A6P8STC7)

Pathway: protein ubiquitination (protein modification) in Geotrypetes seraphini.
